Organism: Streptococcus chosunensis. Proteins placed by automatic annotation (unreviewed entries).

Sub-pathway: FAD from FMN
Step 1 of 1: FAD synthase (EC 2.7.7.2); riboflavin kinase (EC 2.7.1.26). Genes: D7D54_02135 (A0A3B0BJE4)
  FMN + ATP + H(+) = FAD + diphosphate [RHEA:17237]
  riboflavin + ATP = FMN + ADP + H(+) [RHEA:14357]

Pathway: FAD biosynthesis (cofactor biosynthesis) in Streptococcus chosunensis.
